Organism: Marchantia polymorpha
Source: MapMan bin assignment (MapMan store resource 538)

Genes assigned to this bin (1):
- mapoly0005s0125

MapMan bin: RNA biosynthesis > RNA polymerase III-dependent transcription > nascent RNA chaperone (LA)
Identifier: 15.4.8
Parent bin: RNA biosynthesis > RNA polymerase III-dependent transcription
